MapMan bin: RNA processing > pre-mRNA splicing > spliceosome-associated non-snRNP MOS4-associated complex (MAC) > associated components
Species: Punica granatum
Database: MapMan bin assignment (PLAZA 5.0)
Identifier: 16.2.5.2
Parent bin: RNA processing > pre-mRNA splicing > spliceosome-associated non-snRNP MOS4-associated complex (MAC)
Child terms with annotated genes: RNA processing > pre-mRNA splicing > spliceosome-associated non-snRNP MOS4-associated complex (MAC) > associated components > component Prp17 (1); RNA processing > pre-mRNA splicing > spliceosome-associated non-snRNP MOS4-associated complex (MAC) > associated components > component SKIP/MAC6 (2); RNA processing > pre-mRNA splicing > spliceosome-associated non-snRNP MOS4-associated complex (MAC) > associated components > component MAC7 (1); RNA processing > pre-mRNA splicing > spliceosome-associated non-snRNP MOS4-associated complex (MAC) > associated components > component ISY1/MAC8 (1); RNA processing > pre-mRNA splicing > spliceosome-associated non-snRNP MOS4-associated complex (MAC) > associated components > component SYF1/MAC9 (1); RNA processing > pre-mRNA splicing > spliceosome-associated non-snRNP MOS4-associated complex (MAC) > associated components > component CRN/MAC10 (1); RNA processing > pre-mRNA splicing > spliceosome-associated non-snRNP MOS4-associated complex (MAC) > associated components > component SYF2 (1); RNA processing > pre-mRNA splicing > spliceosome-associated non-snRNP MOS4-associated complex (MAC) > associated components > component MOS2 (1); RNA processing > pre-mRNA splicing > spliceosome-associated non-snRNP MOS4-associated complex (MAC) > associated components > component Bud31 (2)

RNA processing > pre-mRNA splicing > spliceosome-associated non-snRNP MOS4-associated complex (MAC) > associated components > component Prp17 (1):
PGR102G1063

RNA processing > pre-mRNA splicing > spliceosome-associated non-snRNP MOS4-associated complex (MAC) > associated components > component SKIP/MAC6 (2):
- PGR102G1252
- PGR083G2233

RNA processing > pre-mRNA splicing > spliceosome-associated non-snRNP MOS4-associated complex (MAC) > associated components > component MAC7 (1):
PGR142G1874

RNA processing > pre-mRNA splicing > spliceosome-associated non-snRNP MOS4-associated complex (MAC) > associated components > component ISY1/MAC8 (1):
PGR142G0905

RNA processing > pre-mRNA splicing > spliceosome-associated non-snRNP MOS4-associated complex (MAC) > associated components > component SYF1/MAC9 (1):
- PGR042G1909

RNA processing > pre-mRNA splicing > spliceosome-associated non-snRNP MOS4-associated complex (MAC) > associated components > component CRN/MAC10 (1):
- PGR119G1074

RNA processing > pre-mRNA splicing > spliceosome-associated non-snRNP MOS4-associated complex (MAC) > associated components > component SYF2 (1):
PGR142G1000

RNA processing > pre-mRNA splicing > spliceosome-associated non-snRNP MOS4-associated complex (MAC) > associated components > component MOS2 (1):
PGR042G2393

RNA processing > pre-mRNA splicing > spliceosome-associated non-snRNP MOS4-associated complex (MAC) > associated components > component Bud31 (2):
PGR004G1144, PGR042G2923
